Gluconeogenesis in Belliella baltica DSM 15883

Genome GCF_000265405.1 (Bacteroidota); 3 of 6 orthologous groups present.

- PckA, Phosphoenolpyruvate carboxykinase, ATP-dependent (COG1866; EC 4.1.1.49): BELBA_RS12030 (WP_014772971.1, 533 aa)
  oxaloacetate + ATP = phosphoenolpyruvate + ADP + CO2
- Fbp, Fructose-1,6-bisphosphatase (COG0158; EC 3.1.3.11): BELBA_RS07860 (WP_014772194.1, 341 aa)
  beta-D-fructose 1,6-bisphosphate + H2O = beta-D-fructose 6-phosphate + phosphate
- SuhB, Archaeal fructose-1,6-bisphosphatase (COG0483; EC 3.1.3.11): BELBA_RS05810 (WP_157466155.1, 264 aa)
  beta-D-fructose 1,6-bisphosphate + H2O = beta-D-fructose 6-phosphate + phosphate
Not found in this genome: PpsA (COG0574), PckG (COG1274), FbpC (COG3855)
